Organism: Aquilegia oxysepala
Source: MapMan bin assignment (PLAZA 5.0)

Genes assigned to this bin (1):
- Aqoxy2G03048

MapMan bin: RNA processing > organelle machinery > RNA modification > C-to-U RNA editing > PPR-type RNA editing factor activities > RNA editing factor (REME2/PGL1)
Identifier: 16.11.3.3.4.24
Parent bin: RNA processing > organelle machinery > RNA modification > C-to-U RNA editing > PPR-type RNA editing factor activities
